Organism: Saccharum spontaneum
Source: MapMan bin assignment (PLAZA 5.0)

Genes assigned to this bin (4):
Sspon.05G0001810-1A, Sspon.05G0021910-1B, Sspon.05G0021910-2D, Sspon.05G0021910-1T

MapMan bin: RNA processing > RNA surveillance > exosome complex > EXO9 core complex > component RRP4
Identifier: 16.4.1.1.7
Parent bin: RNA processing > RNA surveillance > exosome complex > EXO9 core complex
